Glycerol fermentation in Aspergillus novoparasiticus

Class: Polyol metabolism. Proteins placed by automatic annotation (unreviewed entries).

Sub-pathway: glycerone phosphate from glycerol (oxidative route)
Step 2 of 2: glycerone kinase (EC 2.7.1.29); triokinase (EC 2.7.1.28). Genes: BDV33DRAFT_112174 (A0A5N6F650)
  dihydroxyacetone + ATP = dihydroxyacetone phosphate + ADP + H(+) [RHEA:15773]
  D-glyceraldehyde + ATP = D-glyceraldehyde 3-phosphate + ADP + H(+) [RHEA:13941]
